D-Amino acid metabolism - Rickettsia sp. MEAM1 (Bemisia tabaci)
KEGG pathway ric00470
Organism: Rickettsia sp. MEAM1 (Bemisia tabaci) (Prokaryotes > Bacteria > Alphaproteobacteria > Rickettsia)
Derived from the reference map by orthology, which does not show that the pathway is active here.
Only part of this genome's gene assignments is listed here.
Class: Metabolism > Metabolism of other amino acids

Reactions:
- L-Alanine <=> D-Alanine (R00401, EC 5.1.1.1). Catalysed by alanine racemase: BA173_02125.
- D-Alanine => D-Alanyl-D-alanine. ATP + 2 D-Alanine <=> ADP + Orthophosphate + D-Alanyl-D-alanine (R01150, EC 6.3.2.4). Catalysed by D-alanine-D-alanine ligase: BA173_06485.
- D-Glutamate => UDP-N-acetylmuramoyl-L-alanyl-D-glutamate. ATP + UDP-N-acetylmuramoyl-L-alanine + D-Glutamate <=> ADP + Orthophosphate + UDP-N-acetylmuramoyl-L-alanyl-D-glutamate (R02783, EC 6.3.2.9). Catalysed by UDP-N-acetylmuramoylalanine--D-glutamate ligase: BA173_05910.
- LL-2,6-Diaminoheptanedioate <=> meso-2,6-Diaminoheptanedioate (R02735, EC 5.1.1.7). Catalysed by diaminopimelate epimerase: BA173_06600.
